A KEGG organism pathway
Organism: Hymenobacter cellulosivorans (Prokaryotes > Bacteria > Bacteroidota > Hymenobacter)
The steps and any description are KEGG's general ones. This genome's genes are matched to them by orthology.
Only part of this genome's gene assignments is listed here.

## Reaction sequence 1 (genes listed for only part of it)
1) CO2 + D-Ribulose 1,5-bisphosphate => 3-Phospho-D-glycerate. Reaction R00024.
2) 3-Phospho-D-glycerate => 3-Phospho-D-glyceroyl phosphate. ATP + 3-Phospho-D-glycerate <=> ADP + 3-Phospho-D-glyceroyl phosphate (R01512, EC 2.7.2.3). Catalysed by phosphoglycerate kinase: MUN80_12935.
3) 3-Phospho-D-glyceroyl phosphate => D-Glyceraldehyde 3-phosphate. D-Glyceraldehyde 3-phosphate + Orthophosphate + NAD+ <=> 3-Phospho-D-glyceroyl phosphate + NADH + H+ (R01061, EC 1.2.1.12). Catalysed by glyceraldehyde 3-phosphate dehydrogenase (phosphorylating): gap (MUN80_20165).
4) D-Glyceraldehyde 3-phosphate <=> Glycerone phosphate (R01015, EC 5.3.1.1). Catalysed by triosephosphate isomerase (TIM): tpiA (MUN80_07525).
5) D-Glyceraldehyde 3-phosphate + Glycerone phosphate => D-Fructose 1,6-bisphosphate. D-Fructose 1,6-bisphosphate <=> Glycerone phosphate + D-Glyceraldehyde 3-phosphate (R01068, EC 4.1.2.13). Catalysed by fructose-bisphosphate aldolase, class II: fbaA (MUN80_25605).
6) D-Fructose 1,6-bisphosphate => D-Fructose 6-phosphate. D-Fructose 1,6-bisphosphate + H2O <=> D-Fructose 6-phosphate + Orthophosphate (R00762, EC 3.1.3.11). Catalysed by fructose-1,6-bisphosphatase I: fbp (MUN80_16515), fbp (MUN80_20300).
7) D-Fructose 6-phosphate + D-Glyceraldehyde 3-phosphate <=> D-Erythrose 4-phosphate + D-Xylulose 5-phosphate (R01067, EC 2.2.1.1). Catalysed by transketolase: MUN80_20755, MUN80_20765.
8) D-Erythrose 4-phosphate + Glycerone phosphate => Sedoheptulose 1,7-bisphosphate. Sedoheptulose 1,7-bisphosphate <=> Glycerone phosphate + D-Erythrose 4-phosphate (R01829, EC 4.1.2.13). Catalysed by fructose-bisphosphate aldolase, class II: fbaA.
9) From the product of step 7: D-Erythrose 4-phosphate + D-Fructose 6-phosphate => Sedoheptulose 7-phosphate + D-Glyceraldehyde 3-phosphate. Sedoheptulose 7-phosphate + D-Glyceraldehyde 3-phosphate <=> D-Erythrose 4-phosphate + D-Fructose 6-phosphate (R08575, EC 2.2.1.2). Catalysed by transaldolase: fsa (MUN80_14945); transaldolase / glucose-6-phosphate isomerase: MUN80_09050.
10) From the product of step 8: Sedoheptulose 1,7-bisphosphate => Sedoheptulose 7-phosphate. Reaction R01845.
11) Sedoheptulose 7-phosphate + D-Glyceraldehyde 3-phosphate <=> D-Ribose 5-phosphate + D-Xylulose 5-phosphate (R01641, EC 2.2.1.1). Catalysed by transketolase: MUN80_20755, MUN80_20765.
12) D-Ribose 5-phosphate <=> D-Ribulose 5-phosphate (R01056, EC 5.3.1.6). Catalysed by ribose 5-phosphate isomerase A: rpiA (MUN80_20425); ribose 5-phosphate isomerase B: rpiB (MUN80_04885).
13) From the product of step 11: D-Xylulose 5-phosphate => D-Ribulose 5-phosphate. D-Ribulose 5-phosphate <=> D-Xylulose 5-phosphate (R01529, EC 5.1.3.1). Catalysed by ribulose-phosphate 3-epimerase: rpe (MUN80_17965).
14) D-Ribulose 5-phosphate => D-Ribulose 1,5-bisphosphate. Reaction R01523.

## Further reactions
Oxaloacetate => (S)-Malate. (S)-Malate + NAD+ <=> Oxaloacetate + NADH + H+ (R00342, EC 1.1.1.37). Catalysed by malate dehydrogenase: mdh (MUN80_10805).
Oxaloacetate => Phosphoenolpyruvate. ATP + Oxaloacetate <=> ADP + Phosphoenolpyruvate + CO2 (R00341, EC 4.1.1.49). Catalysed by phosphoenolpyruvate carboxykinase (ATP): pckA (MUN80_19345).
(S)-Malate <=> Pyruvate + CO2. (S)-Malate + NADP+ <=> Pyruvate + CO2 + NADPH + H+ (R00216, EC 1.1.1.40). Catalysed by malate dehydrogenase (oxaloacetate-decarboxylating)(NADP+): MUN80_01745.

The pathway described above: Carbon fixation in photosynthetic organisms - Hymenobacter cellulosivorans
KEGG pathway hcf00710
Class: Metabolism > Energy metabolism
